DTTP biosynthesis in Faecalibacterium prausnitzii L2-6

Class: Pyrimidine metabolism. Proteins placed by automatic annotation (unreviewed entries).

Member: thymidylate synthase (FAD) (EC 2.1.1.148). Genes: thyX (FP2_05300, D4K3S1)
  dUMP + (6R)-5,10-methylene-5,6,7,8-tetrahydrofolate + NADPH + H(+) = dTMP + (6S)-5,6,7,8-tetrahydrofolate + NADP(+) [RHEA:29043]
